RNA polymerase - Bernardetia aquimarina
KEGG pathway ber03020
Organism: Bernardetia aquimarina (Prokaryotes > Bacteria > Bacteroidota > Bernardetia)
Projected from a reference pathway through KEGG orthologs, so not all of it need apply to this organism.
Only part of this genome's gene assignments is listed here.
Class: Genetic Information Processing > Transcription

[Genes]
- rpoB (ACE193_20775): DNA-directed RNA polymerase subunit beta [K03043; EC 2.7.7.6]
- rpoC (ACE193_11405): DNA-directed RNA polymerase subunit beta' [K03046; EC 2.7.7.6]
